Organism: Volucribacter psittacicida. Proteins placed by automatic annotation (unreviewed entries).

Member: N-acetylglucosamine kinase (EC 2.7.1.59). Genes: nagK (EV694_0174, A0A4R1G7F3)
  N-acetyl-D-glucosamine + ATP = N-acetyl-D-glucosamine 6-phosphate + ADP + H(+) [RHEA:17417]
Member: UDP-N-acetylmuramate L-alanyl-gamma-D-glutamyl-meso-2,6-diaminoheptanedioate ligase (EC 6.3.2.45). Genes: mpl (EV694_0491, A0A4R1G195)
  UDP-N-acetyl-alpha-D-muramate + L-alanyl-gamma-D-glutamyl-meso-2,6-diaminopimelate + ATP = UDP-N-acetyl-alpha-D-muramoyl-L-alanyl-gamma-D-glutamyl-meso-2,6-diaminopimelate + ADP + phosphate + H(+) [RHEA:29563]
Other members. Genes: nagZ (EV694_0082, A0A4R1G441)

Pathway: peptidoglycan recycling (cell wall biogenesis) in Volucribacter psittacicida.
